Carbohydrate-active enzymes of one genome, by CAZy family (locus or protein name [GenBank protein]).
Glycoside Hydrolases (GH) in 62 proteins; GlycosylTransferases (GT) in 41 proteins; Carbohydrate Esterases (CE) in 1 proteins; Carbohydrate-Binding Modules (CBM) in 14 proteins

GH1 (10): RNT80_15560 [WNN85207.1]; RNT80_15595 [WNN85214.1]; RNT80_16075 [WNN85304.1]; RNT80_12435 [WNN84617.1]; RNT80_13865 [WNN84887.1]; RNT80_14095 [WNN84933.1]; RNT80_02160 [WNN85758.1]; RNT80_13400 [WNN84797.1]; RNT80_12430 [WNN84616.1]; RNT80_15600 [WNN85215.1]
GH2 (2): RNT80_15310 [WNN85159.1]; RNT80_15355 [WNN85168.1]
GH3 (1): RNT80_15370 [WNN85171.1]
GH13 (8): RNT80_01370 (TreC) [WNN85603.1]; RNT80_01000 [WNN85532.1]; RNT80_16045 [WNN85299.1]; RNT80_00975 [WNN85528.1]; RNT80_01045 [WNN85539.1]; RNT80_00120 [WNN85373.1]; RNT80_01060 [WNN85542.1]; RNT80_16135 [WNN85315.1]
GH20 (1): RNT80_16155 [WNN85318.1]
GH25 (5): RNT80_13680 [WNN84851.1]; RNT80_12585 [WNN84640.1]; RNT80_05415 [WNN86355.1]; RNT80_06525 [WNN86547.1]; RNT80_08300 [WNN83851.1]
GH25+CBM50 (1): RNT80_03115 [WNN85924.1]
GH31 (2): RNT80_15655 [WNN85224.1]; RNT80_16240 (YicI) [WNN85335.1]
GH32 (1): RNT80_01035 [WNN85537.1]
GH36 (1): RNT80_15320 [WNN85161.1]
GH38 (3): RNT80_14325 [WNN84978.1]; RNT80_15545 [WNN85204.1]; RNT80_16085 [WNN85305.1]
GH42 (2): RNT80_15245 [WNN85146.1]; RNT80_15990 [WNN85288.1]
GH43 (1): RNT80_15380 [WNN85173.1]
GH65 (4): RNT80_01010 [WNN85534.1]; RNT80_08135 [WNN86860.1]; RNT80_15615 [WNN86982.1]; RNT80_00135 [WNN85376.1]
GH73 (2): RNT80_05305 [WNN86334.1]; RNT80_11810 [WNN84500.1]
GH78 (4): RNT80_12020 (fragment) [WNN84541.1]; RNT80_15635 [WNN85220.1]; RNT80_12005 (fragment) [WNN84538.1]; RNT80_15375 [WNN85172.1]
GH92 (1): RNT80_16100 [WNN85308.1]
GH125 (1): RNT80_16090 [WNN85306.1]
GH126 (1): RNT80_03695 [WNN86035.1]
GH170 (3): RNT80_15445 [WNN85185.1]; RNT80_01330 [WNN85595.1]; RNT80_12345 [WNN84602.1]
GHnc (2): RNT80_17475 [WNN87173.1]; RNT80_12730 [WNN84668.1]
GT1 (2): RNT80_17340 (fragment) [WNN87150.1]; RNT80_17335 (PssD) (fragment) [WNN87149.1]
GT2 (17): RNT80_05590 [WNN86387.1]; RNT80_17385 [WNN87158.1]; RNT80_06790 [WNN86596.1]; RNT80_03710 [WNN86038.1]; RNT80_08555 [WNN83902.1]; RNT80_07220 [WNN86681.1]; RNT80_09510 [WNN84083.1]; RNT80_14180 [WNN84950.1]; RNT80_06735 [WNN86586.1]; RNT80_12455 [WNN84621.1]; RNT80_09620 [WNN84104.1]; RNT80_01400 [WNN85609.1]; RNT80_05595 [WNN86388.1]; RNT80_17355 [WNN87152.1]; RNT80_09800 [WNN86940.1]; RNT80_08290 [WNN83849.1]; RNT80_06795 [WNN86597.1]
GT4 (11): RNT80_05840 [WNN86434.1]; RNT80_05835 [WNN86433.1]; RNT80_12700 [WNN84662.1]; RNT80_09635 [WNN84107.1]; RNT80_11855 [WNN86951.1]; RNT80_06040 (Asp1) [WNN86455.1]; RNT80_11125 [WNN84370.1]; RNT80_12695 (Asp1) [WNN84661.1]; RNT80_06045 [WNN86456.1]; RNT80_11075 (fragment) [WNN84360.1]; RNT80_09630 [WNN84106.1]
GT5 (1): RNT80_00110 (GlgA) [WNN85371.1]
GT26 (1): RNT80_02815 [WNN85874.1]
GT28 (1): RNT80_10030 (MurG) [WNN84182.1]
GT32 (1): RNT80_17345 [WNN87151.1]
GT35 (1): RNT80_00115 [WNN85372.1]
GT51 (2): RNT80_08250 [WNN83842.1]; RNT80_06680 [WNN86575.1]
GT111 (1): RNT80_05630 [WNN86395.1]
GT119 (2): RNT80_09790 [WNN84137.1]; RNT80_10880 [WNN84323.1]
GT125 (1): RNT80_05615 [WNN86392.1]
CE9 (1): RNT80_02805 (NagA) [WNN85872.1]
CBM34+GH13 (1): RNT80_12300 [WNN84594.1]
CBM48+GH13 (1): RNT80_00095 (GlgB) [WNN86990.1]
CBM50 (6): RNT80_15045 [WNN85107.1]; RNT80_16705 [WNN87045.1]; RNT80_08775 [WNN83946.1]; RNT80_12710 [WNN84664.1]; RNT80_12705 [WNN84663.1]; RNT80_01570 [WNN85642.1]
CBM50+CBM50 (1): RNT80_09885 [WNN84155.1]
CBM50+GHnc (3): RNT80_13425 [WNN84802.1]; RNT80_13415 [WNN84800.1]; RNT80_01565 [WNN85641.1]
CBM67+GH78 (1): RNT80_12000 [WNN84537.1]

The entry described above is Lactiplantibacillus pentosus 7.8.2.